# Pyruvate metabolism - Desulfovectis peckii JCM 17209
KEGG pathway dpk00620
Organism: Desulfovectis peckii JCM 17209
Genes are placed on KEGG's reference pathway by orthology. The organism may not use every step.
Only part of this genome's gene assignments is listed here.
Class: Metabolism > Carbohydrate metabolism

Reactions:
* Enzyme N6-(dihydrolipoyl)lysine <=> Enzyme N6-(lipoyl)lysine. Enzyme N6-(dihydrolipoyl)lysine + NAD+ <=> Enzyme N6-(lipoyl)lysine + NADH + H+ (R07618, EC 1.8.1.4). Catalysed by dihydrolipoyl dehydrogenase: lpdA (JCM17209_09220).
* Phosphoenolpyruvate => Pyruvate. ATP + Pyruvate <=> ADP + Phosphoenolpyruvate (R00200, EC 2.7.1.40). Catalysed by pyruvate kinase: pyk (JCM17209_17450).
* Acetate <=> Acetyl adenylate. ATP + Acetate <=> Diphosphate + Acetyl adenylate (R00316, EC 6.2.1.1). Catalysed by acetyl-CoA synthetase: acs (JCM17209_01140).
* Acetyl adenylate <=> Acetyl-CoA. Acetyl adenylate + CoA <=> AMP + Acetyl-CoA (R00236, EC 6.2.1.1). Catalysed by acetyl-CoA synthetase: acs.
* Phosphoenolpyruvate => Pyruvate. Nucleoside triphosphate + Pyruvate <=> NDP + Phosphoenolpyruvate (R02320, EC 2.7.1.40). Catalysed by pyruvate kinase: pyk.
* Acetaldehyde <=> Acetyl-CoA. Acetaldehyde + CoA + NAD+ <=> Acetyl-CoA + NADH + H+ (R00228, EC 1.2.1.10). Catalysed by acetaldehyde dehydrogenase / alcohol dehydrogenase: adhE (JCM17209_01460).
* Ethanol <=> Acetaldehyde. Ethanol + NAD+ <=> Acetaldehyde + NADH + H+ (R00754, EC 1.1.1.1). Catalysed by acetaldehyde dehydrogenase / alcohol dehydrogenase: adhE.
